Target: RragB
Organism: Rattus norvegicus (translated from human by orthology)
Identifier: Q63487
Protein name: Ras-related GTP-binding protein B

Regulation collected from pathway and interaction resources:
Signalling regulators without a cited paper, each inhibits RragB: A0A8I6AMP0, A6I2X5, Npr2, Rnf152 [KEGG]
Binding partners, no direction known: Rragc [HINT, HPRD, IntAct, SPIKE, Wang; PMID 11073942, 20381137, 22424946, 24337580, 25561175, 25567906, 33961781, 17145710]; Rragd [HINT, HPRD, InnateDB, IntAct, KEGG, SPIKE, Wang; PMID 11073942, 18497260, 20381137, 22424946, 33961781, 17145710]; Slc38a9 [HINT, IntAct; PMID 25561175, 25567906]